5-phospho-alpha-D-ribose 1-diphosphate biosynthesis in Oenococcus oeni PSU-1

Class: Metabolic intermediate biosynthesis. Proteins placed by automatic annotation (unreviewed entries).

Sub-pathway: 5-phospho-alpha-D-ribose 1-diphosphate from D-ribose 5-phosphate (route I)
Step 1 of 1: ribose-phosphate diphosphokinase (EC 2.7.6.1). Genes: prs (OEOE_0160, Q04HB9)
  D-ribose 5-phosphate + ATP = 5-phospho-alpha-D-ribose 1-diphosphate + AMP + H(+) [RHEA:15609]
